Glycine, serine, alanine, and threonine metabolism in Thalassobius gelatinovorus CECT 4357
Subsystem of EMBL GEMs Thalassobius gelatinovorus CECT 4357, a genome-scale metabolic model of Thalassobius gelatinovorus CECT 4357. It holds 3 reactions and 3 genes.
The model file names no subsystems; reactions are grouped by the subsystem or pathway that their identifiers have in BiGG, VMH, KEGG or MetaCyc, so a group may be only a fragment of its pathway.

- L-Homoserine + Nicotinamide adenine dinucleotide <-> L-Aspartate 4-semialdehyde + H+ + Nicotinamide adenine dinucleotide - reduced in the cytosol. HSDx (EC 1.1.1.3), encoded by WP_058262671.1.
- L-Allo-threonine -> Acetaldehyde + Glycine in the cytosol. L-allo-Threonine Aldolase (EC 4.1.2.5), encoded by WP_058262026.1 or WP_074647000.1.
- L-Threonine -> Acetaldehyde + Glycine in the cytosol. Threonine aldolase (EC 4.1.2.5), encoded by WP_058262026.1 or WP_074647000.1.

Genes: WP_058262671.1, WP_058262026.1, WP_074647000.1